Pathway: Sulfur metabolism - Candidatus Mycobacterium wuenschmannii
KEGG pathway mwu00920
Organism: Candidatus Mycobacterium wuenschmannii (Prokaryotes > Bacteria > Actinomycetota > Mycobacterium)
Derived from the reference map by orthology, which does not show that the pathway is active here.
Class: Metabolism > Energy metabolism

Assimilatory sulfate reduction, sulfate => H2S (module M00176, complete in this genome)
1) Sulfate <=> Adenylyl sulfate. ATP + Sulfate <=> Diphosphate + Adenylyl sulfate (R00529, EC 2.7.7.4). Catalysed by bifunctional enzyme CysN/CysC: cysC (PT015_10420), cysC (PT015_11190); sulfate adenylyltransferase subunit 2: cysD (PT015_10425), cysD (PT015_11185).
2) Adenylyl sulfate => 3'-Phosphoadenylyl sulfate. ATP + Adenylyl sulfate <=> ADP + 3'-Phosphoadenylyl sulfate (R00509, EC 2.7.1.25). Catalysed by bifunctional enzyme CysN/CysC: cysC.
3) 3'-Phosphoadenylyl sulfate => Sulfite. Thioredoxin + 3'-Phosphoadenylyl sulfate <=> Thioredoxin disulfide + Sulfite + Adenosine 3',5'-bisphosphate (R02021, EC 1.8.4.8). Catalysed by phosphoadenosine phosphosulfate reductase: PT015_08215.
4) Sulfite <=> Hydrogen sulfide. Hydrogen sulfide + 3 NADP+ + 3 H2O <=> Sulfite + 3 NADPH + 3 H+ (R00858, EC 1.8.1.2). Catalysed by sulfite reductase (NADPH) flavoprotein alpha-component: PT015_04390. Alternatively: Hydrogen sulfide + 6 Oxidized ferredoxin + 3 H2O <=> Sulfite + 6 Reduced ferredoxin + 6 H+ (R00859, EC 1.8.7.1). Catalysed by sulfite reductase (ferredoxin): PT015_08210.

Cysteine biosynthesis, serine => cysteine (module M00021, complete in this genome)
1) L-Serine => O-Acetyl-L-serine. L-Serine + Acetyl-CoA <=> O-Acetyl-L-serine + CoA (R00586, EC 2.3.1.30). Catalysed by serine O-acetyltransferase: cysE (PT015_07910).
2) O-Acetyl-L-serine + Hydrogen sulfide => L-Cysteine. O-Acetyl-L-serine + Hydrogen sulfide <=> L-Cysteine + Acetate (R00897, EC 2.5.1.47). Catalysed by cysteine synthase: cysK (PT015_07905).

Further reactions
* 3'-Phosphoadenylyl sulfate => Adenylyl sulfate. 3'-Phosphoadenylyl sulfate + H2O <=> Adenylyl sulfate + Orthophosphate (R00508, EC 3.1.3.7). Catalysed by 3'(2'), 5'-bisphosphate nucleotidase: PT015_06790, PT015_10415; bifunctional oligoribonuclease and PAP phosphatase NrnA: PT015_02090.
* O-Succinyl-L-homoserine + Hydrogen sulfide => Succinate + L-Homocysteine. O-Succinyl-L-homoserine + Hydrogen sulfide <=> L-Homocysteine + Succinate (R01288, EC 2.5.1.48, 2.5.1.-). Catalysed by cystathionine gamma-synthase: PT015_11905; O-succinylhomoserine sulfhydrylase: PT015_20345.
* Methanethiol => Dimethyl sulfide. S-Adenosyl-L-methionine + Methanethiol <=> S-Adenosyl-L-homocysteine + Dimethyl sulfide (R11546, EC 2.1.1.334). Catalysed by methanethiol S-methyltransferase: PT015_03745.
* Thiosulfate => Sulfite. Thiosulfate + Cyanide ion <=> Sulfite + Thiocyanate (R01931, EC 2.8.1.1). Catalysed by thiosulfate/3-mercaptopyruvate sulfurtransferase: PT015_13505, PT015_14530, PT015_23660.
* L-Homoserine => O-Succinyl-L-homoserine. Succinyl-CoA + L-Homoserine <=> CoA + O-Succinyl-L-homoserine (R01777, EC 2.3.1.46). Catalysed by homoserine O-acetyltransferase/O-succinyltransferase: PT015_23355.
* Alkanesulfonate => Sulfite. Alkanesulfonate + Reduced FMN + Oxygen <=> Aldehyde + FMN + Sulfite + H2O (R07210, EC 1.14.14.5). Catalysed by alkanesulfonate monooxygenase: PT015_21510.
* Methanesulfonic acid => Sulfite. Methanesulfonic acid + Reduced FMN + Oxygen <=> FMN + Sulfite + H2O + Formaldehyde (R10206, EC 1.14.14.34, 1.14.14.5). Catalysed by alkanesulfonate monooxygenase: PT015_21510.

Other genes on the map
* PT015_08245: sulfate ABC transporter substrate-binding protein [K23163]
* PT015_18180: sulfate ABC transporter substrate-binding protein [K23163]
* cysW (PT015_08235): sulfate ABC transporter permease subunit CysW [K02047]
* PT015_08230: TOBE-like domain-containing protein [K02045; EC 7.3.2.3]
* PT015_03575: ABC transporter substrate-binding protein [K15553]
* PT015_13730: ABC transporter substrate-binding protein [K15553]
* PT015_03580: ABC transporter permease [K15554]
* PT015_13720: ABC transporter permease [K15554]
* PT015_03585: ABC transporter ATP-binding protein [K15555; EC 7.6.2.14]
* PT015_13725: ABC transporter ATP-binding protein [K15555; EC 7.6.2.14]

Modules complete in this genome
* Cysteine biosynthesis, serine => cysteine (M00021)
* Assimilatory sulfate reduction, sulfate => H2S (M00176)
